Neurotrophin signaling pathway - Chlorocebus sabaeus (green monkey)
KEGG pathway csab04722
Organism: Chlorocebus sabaeus (green monkey) (Eukaryotes > Animals > Mammals > Primates)
Projected from a reference pathway through KEGG orthologs, so not all of it need apply to this organism.
Class: Organismal Systems > Nervous system

Neurotrophins are a family of trophic factors involved in differentiation and survival of neural cells. The neurotrophin family consists of nerve growth factor (NGF), brain derived neurotrophic factor (BDNF), neurotrophin 3 (NT-3), and neurotrophin 4 (NT-4). Neurotrophins exert their functions through engagement of Trk tyrosine kinase receptors or p75 neurotrophin receptor (p75NTR). Neurotrophin/Trk signaling is regulated by connecting a variety of intracellular signaling cascades, which include MAPK pathway, PI-3 kinase pathway, and PLC pathway, transmitting positive signals like enhanced survival and growth. On the other hand, p75NTR transmits both positive and nagative signals. These signals play an important role for neural development and additional higher-order activities such as learning and memory.

Interactions and regulation (reference wiring, genes placed by orthology)
* NGF activates NTRK1 and NGFR by binding.
* NTRK1 activates KIDINS220, SH2B2, SH2B1/SH2B3, SHC1 group (SHC1, SHC2, SHC3, SHC4) and IRS1 by phosphorylation.
* NTRK1 activates FRS2 and PLCG1/PLCG2.
* NTRK1 binds GRB2, ABL1 and MATK.
* FRS2 binds CRKL/CRK.
* CRKL/CRK binds RAPGEF1.
* RAPGEF1 activates RAP1A/RAP1B/103215555 [RAP1B].
* RAP1A/RAP1B/103215555 [RAP1B] activates BRAF.
* BRAF activates MAP2K1/MAP2K2.
* MAP2K1/MAP2K2 activates MAPK1/MAPK3 by phosphorylation.
* MAPK1/MAPK3 activates RPS6KA1 group (RPS6KA1, RPS6KA3, RPS6KA6, RPS6KA2) and RPS6KA5 by phosphorylation.
* MAPK1/MAPK3 inhibits HRAS/KRAS/NRAS by phosphorylation.
* HRAS/KRAS/NRAS activates RAF1/BRAF and PIK3R1 group (PIK3R1, PIK3R3, PIK3R2, PIK3CA, PIK3CD, PIK3CB).
* HRAS/KRAS/NRAS indirectly activates MAP3K3.
* HRAS/KRAS/NRAS indirectly activates MAPK13 group (MAPK13, MAPK14, MAPK11, MAPK12) by phosphorylation.
* MAP3K3 activates MAP2K5 by phosphorylation.
* MAP2K5 activates MAPK7 by phosphorylation.
* MAPK7 activates RPS6KA1 group by phosphorylation.
* RPS6KA1 group activates ATF4 by phosphorylation.
* RPS6KA1 group inhibits HRAS/KRAS/NRAS by phosphorylation.
* ATF4 induces expression of BCL2.
* RAF1/BRAF activates MAP2K1/MAP2K2 by phosphorylation.
* MAPK13 group activates MAPKAPK2 by phosphorylation.
* MAPKAPK2 activates ATF4.
* PIK3R1 group activates AKT1/AKT3/AKT2 and PDPK1 via Phosphatidylinositol-3,4,5-trisphosphate.
* PDPK1 activates AKT1/AKT3/AKT2.
* AKT1/AKT3/AKT2 indirectly phosphorylates NFKBIB/NFKBIA/NFKBIE.
* AKT1/AKT3/AKT2 inhibits FOXO3, BAD and GSK3B by phosphorylation.
* FOXO3 induces expression of FASLG.
* NFKBIB/NFKBIA/NFKBIE dissociates from NFKB1/RELA.
* RPS6KA5 activates ATF4 by phosphorylation.
* KIDINS220 binds CRKL/CRK.
* SH2B1/SH2B3 binds GRB2.
* GRB2 binds SOS1/SOS2 and PTPN11.
* PTPN11 binds PIK3R1 group.
* SOS1/SOS2 activates HRAS/KRAS/NRAS.
* SH2B2 binds GRB2.
* IRS1 activates PIK3R1 group.
* SHC1 group binds GAB1 and GRB2.
* GAB1 binds PIK3R1 group.
* PLCG1/PLCG2 activates PRKCD via Diacylglycerol.
* PLCG1/PLCG2 activates CALM2 group (CALM2, CALM1, CALM3, CALML5, CALML3, CALML4) via Calcium cation.
* CALM2 group activates CAMK2G group (CAMK2G, CAMK2B, CAMK2D, CAMK2A, CAMK4).
* CAMK2G group indirectly activates ATF4.
* PRKCD activates MAP2K1/MAP2K2.
* NGFR binds ARHGDIB/ARHGDIG/ARHGDIA, PRDM4, MAGED1, TRAF6, ZNF274, RIPK2, IRAK1 group (IRAK1, IRAK2, IRAK3, IRAK4) and SORT1.
* NGFR inhibits RHOA.
* NGFR activates CDC42, RAC1 and BEX3.
* NGFR inhibits PIK3R1 group via N-Acylsphingosine.
* ARHGDIB/ARHGDIG/ARHGDIA activates RHOA.
* TRAF6 ubiquitinates ZNF274.
* TRAF6 activates MAPK8/MAPK10/MAPK9.
* MAPK8/MAPK10/MAPK9 activates JUN and TP53.
* TP53 activates BAX.
* BEX3 binds YWHAE.
* RAC1 activates MAP3K1 and MAP3K5.
* MAP3K5 activates MAP2K7.
* MAP2K7 activates MAPK8/MAPK10/MAPK9.
* MAP3K1 activates MAP2K7.
* CDC42 activates MAP3K1 and MAP3K5.
* BDNF activates NTRK2 and NGFR by binding.
* NTRK2 activates SH2B2, SH2B1/SH2B3, SHC1 group and IRS1 by phosphorylation.
* NTRK2 binds GRB2, ABL1 and MATK.
* NTRK2 activates PLCG1/PLCG2.
* NTF4 activates NTRK2 and NGFR by binding.
* NTF3 activates NTRK1, NTRK2, NTRK3 and NGFR by binding.
* NTRK3 activates SH2B2, SH2B1/SH2B3, SHC1 group and IRS1 by phosphorylation.
* NTRK3 binds GRB2, ABL1 and MATK.
* NTRK3 activates PLCG1/PLCG2.
* TP73 inhibits TP53.
* The complex of IRAK1 group + TRAF6 indirectly activates IKBKB.
* IKBKB phosphorylates NFKBIB/NFKBIA/NFKBIE.

Genes
* PIK3CA (103221212): phosphatidylinositol-4,5-bisphosphate 3-kinase catalytic subunit alpha [K00922; EC 2.7.1.153]
* PIK3CD (103225637): phosphatidylinositol-4,5-bisphosphate 3-kinase catalytic subunit delta [K00922; EC 2.7.1.153]
* PIK3CB (103241599): phosphatidylinositol-4,5-bisphosphate 3-kinase catalytic subunit beta [K00922; EC 2.7.1.153]
* PLCG1 (103245987): phospholipase [K01116; EC 3.1.4.11]
* BAD (103233293): BCL2 associated agonist of cell death [K02158]
* BAX (103235004): BCL2 associated X, apoptosis regulator [K02159]
* BCL2 (103244166): BCL2, apoptosis regulator [K02161]
* CALM2 (103220326): calmodulin 2 [K02183]
* CALM1 (103229541): calmodulin 1 [K02183]
* CALM3 (103234915): calmodulin 3 [K02183]
* CALML5 (103237820): calmodulin like 5 [K02183]
* CALML3 (103237822): calmodulin like 3 [K02183]
* CALML4 (103245424): calmodulin like 4 [K02183]
* NFKB1 (103236047): nuclear factor kappa [K02580]
* NFKBIB (103234643): NFKB inhibitor beta [K02581]
* NGF (103224160): nerve growth factor [K02582]
* NGFR (103243642): nerve growth factor receptor [K02583]
* PIK3R1 (103222594): phosphoinositide-3-kinase regulatory subunit 1 [K02649]
* PIK3R3 (103224900): phosphoinositide-3-kinase regulatory subunit 3 [K02649]
* PIK3R2 (103234391): phosphoinositide-3-kinase regulatory subunit 2 [K02649]
* HRAS (103246363): HRas proto-oncogene, GTPase [K02833]
* GSK3B (103228213): glycogen synthase kinase 3 beta [K03083; EC 2.7.11.26]
* SOS1 (103220440): SOS Ras/Rac guanine nucleotide exchange factor 1 [K03099]
* SOS2 (103228953): SOS Ras/Rho guanine nucleotide exchange factor 2 [K03099]
* TRAF6 (103237554): TNF receptor associated factor 6 [K03175; EC 2.3.2.27]
* NTRK1 (103223823): neurotrophic receptor tyrosine kinase 1 [K03176; EC 2.7.10.1]
* RAP1A (103224221): RAP1A, member of RAS oncogene family [K04353]
* BDNF (103238537): brain derived neurotrophic factor [K04355]
* NTF3 (103218434): neurotrophin 3 [K04356]
* NTRK2 (103219672): neurotrophic receptor tyrosine kinase 2 [K04360; EC 2.7.10.1]
* GRB2 (103243048): growth factor receptor bound protein 2 [K04364]
* BRAF (103227022): B-Raf proto-oncogene, serine/threonine kinase [K04365; EC 2.7.11.1]
* RAF1 (103228031): Raf-1 proto-oncogene, serine/threonine kinase [K04366; EC 2.7.11.1]
* MAP2K1 (103245451): mitogen-activated protein kinase kinase 1 [K04368; EC 2.7.12.2]
* MAP2K2 (103233717): mitogen-activated protein kinase kinase 2 [K04369; EC 2.7.12.2]
* MAPK1 (103222941): mitogen-activated protein kinase 1 [K04371; EC 2.7.11.24]
* MAPK3 (103230532): mitogen-activated protein kinase 3 [K04371; EC 2.7.11.24]
* RPS6KA1 (103225318): ribosomal protein S6 kinase A1 [K04373; EC 2.7.11.1]
* RPS6KA3 (103231690): ribosomal protein S6 kinase A3 [K04373; EC 2.7.11.1]
* RPS6KA6 (103232278): ribosomal protein S6 kinase A6 [K04373; EC 2.7.11.1]
* RPS6KA2 (103240913): ribosomal protein S6 kinase A2 [K04373; EC 2.7.11.1]
* ATF4 (103223345): activating transcription factor 4 [K04374]
* FASLG (103230577): Fas ligand [K04389]
* RAC1 (103246815): ras-related C3 botulinum toxin substrate 1 (rho family, small GTP binding protein Rac1) [K04392]
* CDC42 (103225423): cell division cycle 42 [K04393]
* MAP3K1 (103221701): mitogen-activated protein kinase kinase kinase 1 [K04416; EC 2.7.11.25]
* MAP3K3 (103243225): mitogen-activated protein kinase kinase kinase 3 [K04421; EC 2.7.11.25]
* MAP3K5 (103240310): mitogen-activated protein kinase kinase kinase 5 [K04426; EC 2.7.11.25]
* MAP2K7 (103233823): mitogen-activated protein kinase kinase 7 [K04431; EC 2.7.12.2]
* CRKL (103222955): CRK like proto-oncogene, adaptor protein [K04438]
* CRK (103242119): CRK proto-oncogene, adaptor protein [K04438]
* MAPK8 (103215844): mitogen-activated protein kinase 8 [K04440; EC 2.7.11.24]
* MAPK10 (103235918): mitogen-activated protein kinase 10 [K04440; EC 2.7.11.24]
* MAPK9 (103245120): mitogen-activated protein kinase 9 [K04440; EC 2.7.11.24]
* MAPK13 (103221595): mitogen-activated protein kinase 13 [K04441; EC 2.7.11.24]
* MAPK14 (103221596): mitogen-activated protein kinase 14 [K04441; EC 2.7.11.24]
* MAPK11 (103223551): mitogen-activated protein kinase 11 [K04441; EC 2.7.11.24]
* MAPK12 (103223553): mitogen-activated protein kinase 12 [K04441; EC 2.7.11.24]
* MAPKAPK2 (103230194): mitogen-activated protein kinase-activated protein kinase 2 [K04443; EC 2.7.11.1]
* RPS6KA5 (103229550): ribosomal protein S6 kinase A5 [K04445; EC 2.7.11.1]
* JUN (103224726): Jun proto-oncogene, AP-1 transcription factor subunit [K04448]
* TP53 (103242323): tumor protein p53 [K04451]
* AKT1 (103229784): AKT serine/threonine kinase 1 [K04456; EC 2.7.11.1]
* AKT3 (103230869): AKT serine/threonine kinase 3 [K04456; EC 2.7.11.1]
* AKT2 (103234702): AKT serine/threonine kinase 2 [K04456; EC 2.7.11.1]
* MAP2K5 (103245427): mitogen-activated protein kinase kinase 5 [K04463; EC 2.7.12.2]
* MAPK7 (103242509): mitogen-activated protein kinase 7 [K04464; EC 2.7.11.24]
* PSEN1 (103229302): presenilin 1 [K04505; EC 3.4.23.-]
* RHOA (103227629): ras homolog family member [K04513]
* CAMK2G (103215984): calcium/calmodulin dependent protein kinase II gamma [K04515; EC 2.7.11.17]
* CAMK2B (103226136): calcium/calmodulin dependent protein kinase II beta [K04515; EC 2.7.11.17]
* CAMK2D (103236144): calcium/calmodulin dependent protein kinase II delta [K04515; EC 2.7.11.17]
* CAMK2A (103244792): calcium/calmodulin dependent protein kinase II alpha [K04515; EC 2.7.11.17]
* PSEN2 (103229985): presenilin 2 [K04522; EC 3.4.23.-]
* IRAK1 (103232815): interleukin 1 receptor associated kinase 1 [K04730; EC 2.7.11.1]
* IRAK2 (103228653): interleukin 1 receptor associated kinase 2 [K04731; EC 2.7.11.1]
* IRAK3 (103238660): interleukin 1 receptor associated kinase 3 [K04732; EC 2.7.11.1]
* IRAK4 (103238180): interleukin 1 receptor associated kinase 4 [K04733; EC 2.7.11.1]
* NFKBIA (103228823): NFKB inhibitor alpha [K04734]
* RELA (103227364): RELA proto-oncogene, NF-kB subunit [K04735]
* NTRK3 (103231127): neurotrophic receptor tyrosine kinase 3 [K05101; EC 2.7.10.1]
* PLCG2 (103233371): phospholipase [K05859; EC 3.1.4.11]
* CAMK4 (103244326): calcium/calmodulin dependent protein kinase IV [K05869; EC 2.7.11.17]
* NFKBIE (103221434): NFKB inhibitor epsilon [K05872]
* PRKCD (103227755): protein kinase C delta [K06068; EC 2.7.11.13]
* PDPK1 (103247598): 3-phosphoinositide dependent protein kinase 1 [K06276; EC 2.7.11.1]
* RAPGEF1 (103239727): Rap guanine nucleotide exchange factor 1 [K06277]
* SHC1 (103223899): SHC adaptor protein 1 [K06279]
* ABL1 (103239742): ABL proto-oncogene 1, non-receptor tyrosine kinase [K06619; EC 2.7.10.2]
* YWHAE (103242121): tyrosine 3-monooxygenase/tryptophan 5-monooxygenase activation protein epsilon [K06630]
* SH2B2 (103246680): SH2B adaptor protein 2 [K07193]
* IKBKB (103215686): inhibitor of nuclear factor kappa [K07209; EC 2.7.11.10]
* PTPN11 (103239151): protein tyrosine phosphatase, non-receptor type 11 [K07293; EC 3.1.3.48]
* KRAS (103218763): KRAS proto-oncogene, GTPase [K07827]
* NRAS (103224167): neuroblastoma RAS viral oncogene homolog [K07828]
* 103215555: ras-related protein Rap-1b [K07836]
* RAP1B (103238680): RAP1B, member of RAS oncogene family [K07836]
* RIPK2 (103237096): receptor interacting serine/threonine kinase 2 [K08846; EC 2.7.11.1]
* MATK (103233694): megakaryocyte-associated tyrosine kinase [K08888; EC 2.7.10.2]
* FOXO3 (103240621): forkhead box O3 [K09408]
* GAB1 (103236312): GRB2 associated binding protein 1 [K09593]
* TP73 (103225731): tumor protein p73 [K10148]
* SORT1 (103224291): sortilin 1 [K12388]
* NTF4 (103235010): neurotrophin-4 [K12457]
* ZNF274 (103235438): zinc finger protein 274 [K12458]
* SH2B1 (103230298): SH2B adaptor protein 1/3 [K12459]
* SH2B3 (103239128): SH2B adaptor protein 1/3 [K12459]
* KIDINS220 (103220855): ankyrin repeat-rich membrane spanning protein [K12460]
* FRS2 (103238699): fibroblast growth factor receptor substrate 2 [K12461]
* ARHGDIB (103218685): Rho GDP dissociation inhibitor beta [K12462]
* ARHGDIG (103225233): Rho GDP dissociation inhibitor gamma [K12462]
* ARHGDIA (103243734): Rho GDP dissociation inhibitor alpha [K12462]
* PRDM4 (103239052): PR/SET domain 4 [K12463; EC 2.1.1.-]
* MAGED1 (103231998): melanoma-associated antigen D1 [K12464]
* BEX3 (103232404): protein BEX3 [K12465]
* IRS1 (103217981): insulin receptor substrate 1 [K16172]
* SHC2 (103233559): SHC adaptor protein 2 [K17447]
* SHC3 (103219725): SHC adaptor protein 3 [K17448]
* SHC4 (103245659): SHC adaptor protein 4 [K17449]
